Inositol phosphate metabolism in Blautia luti ERR1022337
Subsystem of AGORA2 Blautia luti ERR1022337, a genome-scale metabolic model of Blautia luti ERR1022337, version 2.01. It holds 7 reactions and 6 genes.

1. inositol 2 dehydrogenase, EC 1.1.1.18
   myo-inositol + NAD+ → 2-Inosose + H+ + NADH  (cytosol)
   Genes: ERR1022337.contigs.RAST.CDS.2649
   MetaNetX MNXR3109

2. 2-Inosose dehydratase, EC 4.2.1.44
   2-Inosose → D-2,3-Diketo 4-deoxy-epi-inositol + H2O  (cytosol)
   Genes: ERR1022337.contigs.RAST.CDS.1957
   MetaNetX MNXR73960

3. D-2,3-Diketo 4-deoxy-epi-inositol dehydratase, EC 3.7.1
   D-2,3-Diketo 4-deoxy-epi-inositol + H2O → 2-deoxy-5-keto-D-gluconic acid + H+  (cytosol)
   Genes: ERR1022337.contigs.RAST.CDS.172
   MetaNetX MNXR87216

4. 5-deoxy-glucuronate isomerase (EC 5.3.1.-), EC 5.3.1.30
   5-Deoxy glucuronic acid ⇌ 2-deoxy-5-keto-D-gluconic acid  (cytosol)
   Genes: ERR1022337.contigs.RAST.CDS.173
   MetaNetX MNXR18179

5. 2-Deoxy-5-Keto-D-gluconate kinase, EC 2.7.1.92
   ATP + 2-deoxy-5-keto-D-gluconic acid → ADP + 6-phosphonato-5-dehydro-2-deoxy-D-gluconate(3-) + H+  (cytosol)
   Genes: ERR1022337.contigs.RAST.CDS.171 and ERR1022337.contigs.RAST.CDS.173
   MetaNetX MNXR8291

6. 2-Deoxy-5-keto-D-gluconate 6-phosphate aldolase, EC 4.1.2.29
   6-phosphonato-5-dehydro-2-deoxy-D-gluconate(3-) → Dihydroxyacetone phosphate + 3-oxopropanoate  (cytosol)
   Genes: ERR1022337.contigs.RAST.CDS.1958
   MetaNetX MNXR7164

7. D-2,3-Dikety 4-deoxy-epi-inisitol dehydratase, EC 3.7.1.22
   D-2,3-Diketo 4-deoxy-epi-inositol + H2O → 5-Deoxy glucuronic acid + H+  (cytosol)
   Genes: ERR1022337.contigs.RAST.CDS.172
   MetaNetX MNXR75503